Citrate cycle (TCA cycle) - Dietzia timorensis
KEGG pathway dtm00020
Organism: Dietzia timorensis (Prokaryotes > Bacteria > Actinomycetota > Dietzia)
Genes are placed on KEGG's reference pathway by orthology. The organism may not use every step.
Class: Metabolism > Carbohydrate metabolism

## Citrate cycle (TCA cycle, Krebs cycle) (module M00009, complete in this genome)
1) Acetyl-CoA + Oxaloacetate <=> Citrate. Citrate + CoA <=> Acetyl-CoA + H2O + Oxaloacetate (R00351, EC 2.3.3.1). Catalysed by citrate synthase: BJL86_0860.
2) Citrate <=> Isocitrate. Citrate <=> cis-Aconitate + H2O (R01325, EC 4.2.1.3). Catalysed by aconitate hydratase: BJL86_0097, BJL86_1676. Then: Isocitrate <=> cis-Aconitate + H2O (R01900, EC 4.2.1.3). Catalysed by aconitate hydratase: BJL86_0097, BJL86_1676. Alternatively: Citrate <=> Isocitrate (R01324, EC 4.2.1.3). Catalysed by aconitate hydratase: BJL86_0097, BJL86_1676.
3) Isocitrate => 2-Oxoglutarate. Isocitrate + NADP+ <=> Oxalosuccinate + NADPH + H+ (R01899, EC 1.1.1.42). Catalysed by isocitrate dehydrogenase: BJL86_0979. Then: Oxalosuccinate <=> 2-Oxoglutarate + CO2 (R00268, EC 1.1.1.42). Catalysed by isocitrate dehydrogenase: BJL86_0979. Alternatively: Isocitrate + NADP+ <=> 2-Oxoglutarate + CO2 + NADPH + H+ (R00267, EC 1.1.1.42). Catalysed by isocitrate dehydrogenase: BJL86_0979.
4) 2-Oxoglutarate + Enzyme N6-(lipoyl)lysine => [Dihydrolipoyllysine-residue succinyltransferase] S-succinyldihydrolipoyllysine. 2-Oxoglutarate + Thiamin diphosphate <=> 3-Carboxy-1-hydroxypropyl-ThPP + CO2 (R00621, EC 1.2.4.2). Catalysed by multifunctional 2-oxoglutarate metabolism enzyme: BJL86_2014. Then: 3-Carboxy-1-hydroxypropyl-ThPP + Enzyme N6-(lipoyl)lysine <=> [Dihydrolipoyllysine-residue succinyltransferase] S-succinyldihydrolipoyllysine + Thiamin diphosphate (R03316, EC 1.2.4.2). Catalysed by multifunctional 2-oxoglutarate metabolism enzyme: BJL86_2014. Alternatively: 2-Oxoglutarate + Enzyme N6-(lipoyl)lysine <=> [Dihydrolipoyllysine-residue succinyltransferase] S-succinyldihydrolipoyllysine + CO2 (R01700, EC 1.2.4.2). Catalysed by multifunctional 2-oxoglutarate metabolism enzyme: BJL86_2014.
5) [Dihydrolipoyllysine-residue succinyltransferase] S-succinyldihydrolipoyllysine <=> Succinyl-CoA + Enzyme N6-(dihydrolipoyl)lysine. Succinyl-CoA + Enzyme N6-(dihydrolipoyl)lysine <=> CoA + [Dihydrolipoyllysine-residue succinyltransferase] S-succinyldihydrolipoyllysine (R02570, EC 2.3.1.61). Catalysed by multifunctional 2-oxoglutarate metabolism enzyme: BJL86_2014.
6) Enzyme N6-(dihydrolipoyl)lysine <=> Enzyme N6-(lipoyl)lysine. Enzyme N6-(dihydrolipoyl)lysine + NAD+ <=> Enzyme N6-(lipoyl)lysine + NADH + H+ (R07618, EC 1.8.1.4). Catalysed by dihydrolipoyl dehydrogenase: BJL86_2760.
Alternative to steps 4-5: 2-Oxoglutarate <=> Succinyl-CoA. 2 Reduced ferredoxin + Succinyl-CoA + CO2 + 2 H+ <=> 2 Oxidized ferredoxin + 2-Oxoglutarate + CoA (R01197, EC 1.2.7.11, 1.2.7.3). Catalysed by 2-oxoglutarate/2-oxoacid ferredoxin oxidoreductase subunit alpha: BJL86_0579; 2-oxoglutarate/2-oxoacid ferredoxin oxidoreductase subunit beta: BJL86_0578.
7) Succinyl-CoA <=> Succinate. ATP + Succinate + CoA <=> ADP + Orthophosphate + Succinyl-CoA (R00405, EC 6.2.1.5). Catalysed by succinyl-CoA synthetase alpha subunit: BJL86_2305; succinyl-CoA synthetase beta subunit: BJL86_2306.
8) Succinate <=> Fumarate. Quinone + Succinate <=> Hydroquinone + Fumarate (R02164, EC 1.3.5.1). Catalysed by succinate dehydrogenase flavoprotein subunit: BJL86_0993; succinate dehydrogenase iron-sulfur subunit: BJL86_0992; succinate dehydrogenase cytochrome b subunit: BJL86_0995; succinate dehydrogenase membrane anchor subunit: BJL86_0994.
9) Fumarate <=> (S)-Malate. (S)-Malate <=> Fumarate + H2O (R01082, EC 4.2.1.2). Catalysed by fumarate hydratase, class II: BJL86_2101.
10) (S)-Malate => Oxaloacetate. (S)-Malate + NAD+ <=> Oxaloacetate + NADH + H+ (R00342, EC 1.1.1.37). Catalysed by malate dehydrogenase: BJL86_1199. Alternatively: (S)-Malate + Quinone <=> Oxaloacetate + Hydroquinone (R00361, EC 1.1.5.4). Catalysed by malate dehydrogenase (quinone): BJL86_1835.

## Pyruvate oxidation, pyruvate => acetyl-CoA (module M00307, complete in this genome)
1) Pyruvate + Thiamin diphosphate => 2-(alpha-Hydroxyethyl)thiamine diphosphate. Pyruvate + Thiamin diphosphate <=> 2-(alpha-Hydroxyethyl)thiamine diphosphate + CO2 (R00014, EC 1.2.4.1). Catalysed by pyruvate dehydrogenase E1 component: BJL86_1287.
2) 2-(alpha-Hydroxyethyl)thiamine diphosphate + Enzyme N6-(lipoyl)lysine <=> [Dihydrolipoyllysine-residue acetyltransferase] S-acetyldihydrolipoyllysine + Thiamin diphosphate (R03270, EC 1.2.4.1). Catalysed by pyruvate dehydrogenase E1 component: BJL86_1287.
3) [Dihydrolipoyllysine-residue acetyltransferase] S-acetyldihydrolipoyllysine <=> Acetyl-CoA + Enzyme N6-(dihydrolipoyl)lysine. Acetyl-CoA + Enzyme N6-(dihydrolipoyl)lysine <=> CoA + [Dihydrolipoyllysine-residue acetyltransferase] S-acetyldihydrolipoyllysine (R02569, EC 2.3.1.12). Catalysed by pyruvate dehydrogenase E2 component (dihydrolipoyllysine-residue acetyltransferase): BJL86_1332.
Alternative to steps 1-3: Pyruvate => Acetyl-CoA. Pyruvate + CoA + NAD+ <=> Acetyl-CoA + CO2 + NADH + H+ (R00209, EC 1.2.1.104). Catalysed by pyruvate dehydrogenase E1 component: BJL86_1287; dihydrolipoyl dehydrogenase: BJL86_2760; pyruvate dehydrogenase E2 component (dihydrolipoyllysine-residue acetyltransferase): BJL86_1332. Alternatively: 2 Reduced ferredoxin + Acetyl-CoA + CO2 + 2 H+ <=> 2 Oxidized ferredoxin + Pyruvate + CoA (R01196, EC 1.2.7.11). Catalysed by 2-oxoglutarate/2-oxoacid ferredoxin oxidoreductase subunit alpha: BJL86_0579; 2-oxoglutarate/2-oxoacid ferredoxin oxidoreductase subunit beta: BJL86_0578.
4) Enzyme N6-(dihydrolipoyl)lysine <=> Enzyme N6-(lipoyl)lysine. Reaction R07618 (BJL86_2760), as in step 6 of module M00009.

## Further reactions
Oxaloacetate => Phosphoenolpyruvate. GTP + Oxaloacetate <=> GDP + Phosphoenolpyruvate + CO2 (R00431, EC 4.1.1.32). Catalysed by phosphoenolpyruvate carboxykinase (GTP): BJL86_3165.
Oxaloacetate => Phosphoenolpyruvate. ITP + Oxaloacetate <=> IDP + Phosphoenolpyruvate + CO2 (R00726, EC 4.1.1.32). Catalysed by phosphoenolpyruvate carboxykinase (GTP): BJL86_3165.

## Modules complete in this genome
Citrate cycle, first carbon oxidation, oxaloacetate => 2-oxoglutarate (M00010)
Citrate cycle, second carbon oxidation, 2-oxoglutarate => oxaloacetate (M00011)
Gluconeogenesis, oxaloacetate => fructose-6P (M00003)
Citrate cycle (TCA cycle, Krebs cycle) (M00009)
Pyruvate oxidation, pyruvate => acetyl-CoA (M00307)
